# Cell cycle organisation > mitosis and meiosis > metaphase to anaphase transition > Anaphase-Promoting Complex/Cyclosome (APC/C)-dependent ubiquitination > APC/C E3 ubiquitin protein ligase complex > catalytic core subcomplex > component APC11

Organism: Oryza alta
Source: MapMan bin assignment (PLAZA 5.0)

Genes assigned to this bin (2):
- GWHGAZTO002055
- GWHGAZTO073156

Identifier: 13.3.3.1.1.3.3
Parent bin: Cell cycle organisation > mitosis and meiosis > metaphase to anaphase transition > Anaphase-Promoting Complex/Cyclosome (APC/C)-dependent ubiquitination > APC/C E3 ubiquitin protein ligase complex > catalytic core subcomplex
